Organism: Aspergillus neoniger CBS 115656. Proteins placed by automatic annotation (unreviewed entries).

Sub-pathway: betaine aldehyde from choline (monooxygenase route)
Step 1 of 1: choline monooxygenase (EC 1.14.15.7). Genes: BO87DRAFT_379170 (A0A318YBE9), BO87DRAFT_444061 (A0A318YDY6), BO87DRAFT_299297 (A0A318YV56)
  choline + 2 reduced [2Fe-2S]-[ferredoxin] + O2 + 2 H(+) = betaine aldehyde hydrate + 2 oxidized [2Fe-2S]-[ferredoxin] + H2O [RHEA:17769]

Pathway: betaine biosynthesis via choline pathway (amine and polyamine biosynthesis) in Aspergillus neoniger CBS 115656.
